A KEGG organism pathway
Organism: Orrella dioscoreae (Prokaryotes > Bacteria > Betaproteobacteria > Orrella)
The steps and any description are KEGG's general ones. This genome's genes are matched to them by orthology.

Reactions
* UDP-N-acetyl-alpha-D-glucosamine => UDP-N-acetyl-3-(1-carboxyvinyl)-D-glucosamine. Phosphoenolpyruvate + UDP-N-acetyl-alpha-D-glucosamine <=> UDP-N-acetyl-3-(1-carboxyvinyl)-D-glucosamine + Orthophosphate (R00660, EC 2.5.1.7). Catalysed by UDP-N-acetylglucosamine 1-carboxyvinyltransferase: ODI_R0277.
* UDP-N-acetyl-3-(1-carboxyvinyl)-D-glucosamine => UDP-N-acetylmuramate. UDP-N-acetylmuramate + NAD+ <=> UDP-N-acetyl-3-(1-carboxyvinyl)-D-glucosamine + NADH + H+ (R03191, EC 1.3.1.98). Catalysed by UDP-N-acetylmuramate dehydrogenase: ODI_R1117.
* UDP-N-acetylmuramate => UDP-N-acetylmuramoyl-L-alanine. ATP + UDP-N-acetylmuramate + L-Alanine <=> ADP + Orthophosphate + UDP-N-acetylmuramoyl-L-alanine (R03193, EC 6.3.2.8). Catalysed by UDP-N-acetylmuramate--alanine ligase: ODI_R0945.
* UDP-N-acetylmuramoyl-L-alanine => UDP-N-acetylmuramoyl-L-alanyl-D-glutamate. ATP + UDP-N-acetylmuramoyl-L-alanine + D-Glutamate <=> ADP + Orthophosphate + UDP-N-acetylmuramoyl-L-alanyl-D-glutamate (R02783, EC 6.3.2.9). Catalysed by UDP-N-acetylmuramoylalanine--D-glutamate ligase: ODI_R0942.
* UDPMurNAc(oyl-L-Ala-D-gamma-Glu-L-Lys-D-Ala-D-Ala) + di-trans,poly-cis-Undecaprenyl phosphate => MurAc(oyl-L-Ala-D-gamma-Glu-L-Lys-D-Ala-D-Ala)-diphospho-undecaprenol. UDPMurNAc(oyl-L-Ala-D-gamma-Glu-L-Lys-D-Ala-D-Ala) + di-trans,poly-cis-Undecaprenyl phosphate <=> UMP + MurAc(oyl-L-Ala-D-gamma-Glu-L-Lys-D-Ala-D-Ala)-diphospho-undecaprenol (R05629, EC 2.7.8.13). Catalysed by phospho-N-acetylmuramoyl-pentapeptide-transferase: ODI_R0941.
* MurAc(oyl-L-Ala-D-gamma-Glu-L-Lys-D-Ala-D-Ala)-diphospho-undecaprenol => Undecaprenyl-diphospho-N-acetylmuramoyl-(N-acetylglucosamine)-L-alanyl-gamma-D-glutamyl-L-lysyl-D-alanyl-D-alanine. MurAc(oyl-L-Ala-D-gamma-Glu-L-Lys-D-Ala-D-Ala)-diphospho-undecaprenol + UDP-N-acetyl-alpha-D-glucosamine <=> Undecaprenyl-diphospho-N-acetylmuramoyl-(N-acetylglucosamine)-L-alanyl-gamma-D-glutamyl-L-lysyl-D-alanyl-D-alanine + UDP (R05662, EC 2.4.1.227). Catalysed by UDP-N-acetylglucosamine--N-acetylmuramyl-(pentapeptide) pyrophosphoryl-undecaprenol N-acetylglucosamine transferase: ODI_R0944.
* UDP-N-acetylmuramoyl-L-alanyl-D-glutamate => UDP-N-acetylmuramoyl-L-alanyl-gamma-D-glutamyl-meso-2,6-diaminopimelate. ATP + UDP-N-acetylmuramoyl-L-alanyl-D-glutamate + meso-2,6-Diaminoheptanedioate <=> ADP + Orthophosphate + UDP-N-acetylmuramoyl-L-alanyl-gamma-D-glutamyl-meso-2,6-diaminopimelate (R02788, EC 6.3.2.13). Catalysed by MurE/MurF fusion protein: ODI_R0940.
* UDP-N-acetylmuramoyl-L-alanyl-gamma-D-glutamyl-meso-2,6-diaminopimelate + D-Alanyl-D-alanine => UDP-N-acetylmuramoyl-L-alanyl-D-glutamyl-6-carboxy-L-lysyl-D-alanyl-D-alanine. ATP + UDP-N-acetylmuramoyl-L-alanyl-gamma-D-glutamyl-meso-2,6-diaminopimelate + D-Alanyl-D-alanine <=> ADP + Orthophosphate + UDP-N-acetylmuramoyl-L-alanyl-D-glutamyl-6-carboxy-L-lysyl-D-alanyl-D-alanine (R04617, EC 6.3.2.10). Catalysed by MurE/MurF fusion protein: ODI_R0940.
* UDP-N-acetylmuramoyl-L-alanyl-D-glutamyl-6-carboxy-L-lysyl-D-alanyl-D-alanine + di-trans,poly-cis-Undecaprenyl phosphate => Undecaprenyl-diphospho-N-acetylmuramoyl-L-alanyl-D-glutamyl-meso-2,6-diaminopimeloyl-D-alanyl-D-alanine. UDP-N-acetylmuramoyl-L-alanyl-D-glutamyl-6-carboxy-L-lysyl-D-alanyl-D-alanine + di-trans,poly-cis-Undecaprenyl phosphate <=> UMP + Undecaprenyl-diphospho-N-acetylmuramoyl-L-alanyl-D-glutamyl-meso-2,6-diaminopimeloyl-D-alanyl-D-alanine (R05630, EC 2.7.8.13). Catalysed by phospho-N-acetylmuramoyl-pentapeptide-transferase: ODI_R0941.
* Undecaprenyl-diphospho-N-acetylmuramoyl-L-alanyl-D-glutamyl-meso-2,6-diaminopimeloyl-D-alanyl-D-alanine => Undecaprenyl-diphospho-N-acetylmuramoyl-(N-acetylglucosamine)-L-alanyl-D-glutamyl-meso-2,6-diaminopimeloyl-D-alanyl-D-alanine. Undecaprenyl-diphospho-N-acetylmuramoyl-L-alanyl-D-glutamyl-meso-2,6-diaminopimeloyl-D-alanyl-D-alanine + UDP-N-acetyl-alpha-D-glucosamine <=> Undecaprenyl-diphospho-N-acetylmuramoyl-(N-acetylglucosamine)-L-alanyl-D-glutamyl-meso-2,6-diaminopimeloyl-D-alanyl-D-alanine + UDP (R05032, EC 2.4.1.227). Catalysed by UDP-N-acetylglucosamine--N-acetylmuramyl-(pentapeptide) pyrophosphoryl-undecaprenol N-acetylglucosamine transferase: ODI_R0944.
* UDP-N-acetyl-3-(1-carboxyvinyl)-D-glucosamine => UDP-N-acetylmuramate. UDP-N-acetylmuramate + NADP+ <=> UDP-N-acetyl-3-(1-carboxyvinyl)-D-glucosamine + NADPH + H+ (R03192, EC 1.3.1.98). Catalysed by UDP-N-acetylmuramate dehydrogenase: ODI_R1117.
* D-Alanine <=> D-Alanyl-D-alanine. ATP + 2 D-Alanine <=> ADP + Orthophosphate + D-Alanyl-D-alanine (R01150, EC 6.3.2.4). Catalysed by D-alanine-D-alanine ligase: ODI_R0946.
* trans,trans-Farnesyl diphosphate => di-trans,poly-cis-Undecaprenyl diphosphate. trans,trans-Farnesyl diphosphate + 8 Isopentenyl diphosphate <=> di-trans,poly-cis-Undecaprenyl diphosphate + 8 Diphosphate (R06447, EC 2.5.1.31). Catalysed by undecaprenyl diphosphate synthase: ODI_R2191.
* di-trans,poly-cis-Undecaprenyl diphosphate => di-trans,poly-cis-Undecaprenyl phosphate. di-trans,poly-cis-Undecaprenyl diphosphate + H2O <=> di-trans,poly-cis-Undecaprenyl phosphate + Orthophosphate (R05627, EC 3.6.1.27). Catalysed by undecaprenyl-diphosphatase: ODI_R3060.

Other genes on the map
* ODI_R0939: cell division protein FtsI (penicillin-binding protein 3) [K03587; EC 3.4.16.4]
* ODI_R0943: peptidoglycan glycosyltransferase [K03588; EC 2.4.99.28]
* ODI_R0679: peptidoglycan glycosyltransferase [K03814; EC 2.4.99.28]
* ODI_R4398: penicillin-binding protein 1A [K05366; EC 2.4.99.28, 3.4.16.4]
* ODI_R1768: penicillin-binding protein 1C [K05367; EC 2.4.99.28]
* ODI_R4063: penicillin-binding protein 2 [K05515; EC 3.4.16.4]
* ODI_R4062: peptidoglycan glycosyltransferase [K05837; EC 2.4.99.28]
* ODI_R4322: serine-type D-Ala-D-Ala carboxypeptidase (penicillin-binding protein 5/6) [K07258; EC 3.4.16.4]
* ODI_R3334: serine-type D-Ala-D-Ala carboxypeptidase/endopeptidase (penicillin-binding protein 4) [K07259; EC 3.4.16.4, 3.4.21.-]

The pathway described above: Peptidoglycan biosynthesis - Orrella dioscoreae
KEGG pathway odi00550
Class: Metabolism > Glycan biosynthesis and metabolism
